Organism: Botrytis cinerea B05.10. Proteins placed by automatic annotation (unreviewed entries).

Member: tetrahydrofolate synthase (EC 6.3.2.17). Genes: BCIN_01g04170 (A0A384J588), BCIN_01g04160 (A0A384J592), BCIN_10g01920 (A0A384JUE4), BCIN_14g03670 (A0A384K2Z4)
  (6S)-5,6,7,8-tetrahydrofolyl-(gamma-L-Glu)(n) + L-glutamate + ATP = (6S)-5,6,7,8-tetrahydrofolyl-(gamma-L-Glu)(n+1) + ADP + phosphate + H(+) [RHEA:10580]
Member: dihydrofolate synthase (EC 6.3.2.12). Genes: BCIN_04g00610 (A0A384JE12)
  7,8-dihydropteroate + L-glutamate + ATP = 7,8-dihydrofolate + ADP + phosphate + H(+) [RHEA:23584]

Pathway: tetrahydrofolylpolyglutamate biosynthesis (cofactor biosynthesis) in Botrytis cinerea B05.10.
